Inorganic Ion Transport and Metabolism in Corynebacterium camporealensis DSM 44610
Subsystem of EMBL GEMs Corynebacterium camporealensis DSM 44610, a genome-scale metabolic model of Corynebacterium camporealensis DSM 44610. It holds 38 reactions and 11 genes.
The model file names no subsystems; reactions are grouped by the subsystem or pathway that their identifiers have in BiGG, VMH, KEGG or MetaCyc, so a group may be only a fragment of its pathway.

- 4 Cu+ + 4 H+ + O2 => 4 Cu2+ + 2 H2O in the periplasm. Cuprous Oxidase (Cu+1) (EC 1.16.3), encoded by WP_052097746.1.
- Cu2+ [periplasm] => Cu2+ [cytosol]. Copper transport in via permease (no H+), encoded by WP_035105746.1.
- ATP [cytosol] + Cu2+ [cytosol] + H2O [cytosol] => ADP [cytosol] + H+ [cytosol] + Phosphate [cytosol] + Cu2+ [periplasm]. Copper (Cu+2) ABC transporter (periplasm) (EC 3.6.3.4), encoded by WP_046453119.1.
- Reduced FMN + Methanesulfonate + O2 => Formaldehyde + FMN + H+ + H2O + Sulfite in the cytosol. FMNH2-dependent monooxygenase (methanesulfonate) (EC 1.14.14.5), encoded by WP_035106113.1.
- ATP [cytosol] + H2O [cytosol] + Fe-enterobactin [periplasm] => ADP [cytosol] + Fe-enterobactin [cytosol] + H+ [cytosol] + Phosphate [cytosol]. Fe-enterobactin transport via ABC system (periplasm) (EC 3.6.3.34), no gene assigned.
- FADH2 + 2 Fe-enterobactin => 2 Enterochelin + FAD + 2 Fe2+ + 2 H+ in the cytosol. Fe-enterobactin reduction (Fe(III)-unloading), no gene assigned.
- Fe2+ [cytosol] + H+ [periplasm] => H+ [cytosol] + Fe2+ [periplasm]. Iron (Fe+2) transport out via proton antiport (periplasm), encoded by WP_081961474.1.
- ATP [cytosol] + H2O [cytosol] + Fe2+ [periplasm] => ADP [cytosol] + Fe2+ [cytosol] + H+ [cytosol] + Phosphate [cytosol]. Iron (II) transport via ABC system (periplasm), encoded by WP_035107380.1.
- Fe2+ [periplasm] => Fe2+ [cytosol]. Iron (+2) transport in via permease (no H+), encoded by WP_035105746.1.
- 4 Fe2+ + 4 H+ + O2 => 4 Fe3+ + 2 H2O in the periplasm. Ferroxidase (EC 1.16.3.1), encoded by WP_052097746.1.
- Enterochelin [periplasm] + H+ [periplasm] => H+ [cytosol] + Enterochelin [extracellular space]. Enterochelin transport (secretion periplasm), encoded by WP_081961372.1.
- ATP [cytosol] + H2O [cytosol] + Hg2+ [cytosol] => ADP [cytosol] + H+ [cytosol] + Phosphate [cytosol] + Hg2+ [periplasm]. Mercury (Hg+2) ABC transporter (periplasm), encoded by WP_046453119.1.
- Hg2+ [cytosol] + H+ [periplasm] => H+ [cytosol] + Hg2+ [periplasm]. Mercury (Hg+2) transport out via proton antiport (periplasm), encoded by WP_081961474.1.
- 2 H+ [cytosol] + Magnesium [periplasm] <=> Magnesium [cytosol] + 2 H+ [periplasm]. Magnesium (Mg+2) transport in/out via proton antiport (periplasm), no gene assigned.
- ATP [cytosol] + H2O [cytosol] + Magnesium [periplasm] => ADP [cytosol] + H+ [cytosol] + Magnesium [cytosol] + Phosphate [cytosol]. Magnesium (Mg+2) ABC transporter (ubtake, periplasm) (EC 3.6.3.2), encoded by WP_035106001.1.
- Sodium [cytosol] + H+ [periplasm] => H+ [cytosol] + Sodium [periplasm]. Sodium transport out via proton antiport (cytoplasm to periplasm), encoded by WP_035104359.1.
- Ammonium [periplasm] <=> Ammonium [cytosol]. Ammonia reversible transport (periplasm), spontaneous (no gene).
- O2 [periplasm] <=> O2 [cytosol]. O2 transport via diffusion (periplasm), spontaneous (no gene).
- H+ [periplasm] + Phosphate [periplasm] <=> H+ [cytosol] + Phosphate [cytosol]. Phosphate reversible transport via symport (periplasm), no gene assigned.
- ATP [cytosol] + H2O [cytosol] + Salmochelin-S4-Fe-III [periplasm] => ADP [cytosol] + H+ [cytosol] + Phosphate [cytosol] + Salmochelin-S4-Fe-III [cytosol]. Salmochelin S4 Fe III transport via ABC system periplasm, no gene assigned.
- FADH2 + 2 Salmochelin-S4-Fe-III => FAD + 2 Fe2+ + 2 H+ + 2 Salmochelin-S4 in the cytosol. Salmochelin S4 Fe III reduction Fe III unloading, no gene assigned.
- H+ [periplasm] + Salmochelin-S4 [periplasm] => H+ [cytosol] + Salmochelin-S4 [extracellular space]. Salmochelin S4 transport secretion periplasm, no gene assigned.
- ATP [cytosol] + Cadmium [cytosol] + H2O [cytosol] => ADP [cytosol] + H+ [cytosol] + Phosphate [cytosol] + Cadmium [periplasm]. Cadmium (Cd+2) ABC transporter (periplasm) (EC 3.6.3.46), encoded by WP_046453119.1.
- Cadmium [periplasm] => Cadmium [cytosol]. Cadmium (+2) transport in via permease (no H+), encoded by WP_035105746.1.
- Cadmium [cytosol] + H+ [periplasm] => H+ [cytosol] + Cadmium [periplasm]. Cadmium (Cd+2) transport out via proton antiport (periplasm), encoded by WP_081961474.1.
- ATP [cytosol] + Co2+ [cytosol] + H2O [cytosol] => ADP [cytosol] + H+ [cytosol] + Phosphate [cytosol] + Co2+ [periplasm]. Cobalt (Co+2) ABC transporter (periplasm), encoded by WP_046453119.1.
- Co2+ [periplasm] => Co2+ [cytosol]. Cobalt transport in via permease (no H+), encoded by WP_035105746.1.
- Co2+ [cytosol] + H+ [periplasm] => H+ [cytosol] + Co2+ [periplasm]. Cobalt (Co+2) transport out via proton antiport (periplasm), encoded by WP_081961474.1.
- H+ [periplasm] + Potassium [periplasm] => H+ [cytosol] + Potassium [cytosol]. Potassium transport in via proton symport (periplasm), encoded by WP_046453252.1.
- Potassium [cytosol] + H+ [periplasm] => H+ [cytosol] + Potassium [periplasm]. Potassium transport out via proton antiport (periplasm), encoded by WP_035104359.1 or WP_081961579.1.
- Mn2+ [cytosol] + H+ [periplasm] => H+ [cytosol] + Mn2+ [periplasm]. Manganese (Mn+2) transport out via proton antiport (periplasm), encoded by WP_081961474.1.
- Mn2+ [periplasm] => Mn2+ [cytosol]. Manganese transport in via permease (no H+), encoded by WP_035105746.1.
- ATP [cytosol] + H2O [cytosol] + Nickel [cytosol] => ADP [cytosol] + H+ [cytosol] + Phosphate [cytosol] + Nickel [periplasm]. Nickle (Ni+2) ABC transporter (periplasm) (EC 3.6.3.24), encoded by WP_046453119.1.
- Nickel [periplasm] => Nickel [cytosol]. Nickel (+2) transport in via permease (no H+), no gene assigned.
- Nickel [cytosol] + H+ [periplasm] => H+ [cytosol] + Nickel [periplasm]. Nickle (Ni+2) transport out via proton antiport (periplasm), encoded by WP_081961474.1.
- ATP [cytosol] + H2O [cytosol] + Zinc [cytosol] => ADP [cytosol] + H+ [cytosol] + Phosphate [cytosol] + Zinc [periplasm]. Zinc (Zn+2) ABC transporter, efflux (periplasm) (EC 3.6.3.5), encoded by WP_046453119.1.
- Zinc [periplasm] => Zinc [cytosol]. Zinc transport in via permease (no H+), encoded by WP_035105746.1.
- Zinc [cytosol] + H+ [periplasm] => H+ [cytosol] + Zinc [periplasm]. Zinc (Zn+2) transport out via proton antiport (periplasm), encoded by WP_081961474.1.